L-cysteine biosynthesis in Syntrophomonas zehnderi OL-4

Class: Amino-acid biosynthesis. Proteins placed by automatic annotation (unreviewed entries).

Sub-pathway: L-cysteine from L-serine
Step 1 of 2: serine O-acetyltransferase (EC 2.3.1.30). Genes: 286 (A0A0E4C7L5)
  L-serine + acetyl-CoA = O-acetyl-L-serine + CoA [RHEA:24560]
Step 2 of 2: cysteine synthase (EC 2.5.1.47). Genes: 1168 (A0A0E3W321), 1437 (A0A0E4GB40)
  O-acetyl-L-serine + hydrogen sulfide = L-cysteine + acetate [RHEA:14829]
